# Predicted complex HPN-TMEM18
Organism: Homo sapiens
Complex Portal accession: CPX-16597

Components:
1. HPN (Serine protease hepsin, UniProt P05981)
2. TMEM18 (Transmembrane protein 18, UniProt Q96B42)

hu.MAP: huMAP3_05115.1
Evidence: machine learning method evidence used in automatic assertion (ECO:0008004)